Pathway: Homologous recombination - Flavobacterium indicum
KEGG pathway fin03440
Organism: Flavobacterium indicum (Prokaryotes > Bacteria > Bacteroidota > Flavobacterium)
Projected from a reference pathway through KEGG orthologs, so not all of it need apply to this organism.
Class: Genetic Information Processing > Replication and repair

## Genes
- recJ (KQS_01280): Single-stranded-DNA-specific exonuclease RecJ [K07462; EC 3.1.-.-]
- ssb (KQS_02025): Single-strand DNA-binding protein Ssb [K03111]
- KQS_12920: Probable single-stranded DNA-binding protein [K03111]
- KQS_12925: Probable single-stranded DNA-binding protein [K03111]
- recF (KQS_10615): DNA replication and repair protein RecF [K03629]
- recO (KQS_00370): DNA repair protein RecO [K03584]
- recR (KQS_03255): Recombination protein RecR [K06187]
- recA (KQS_13715): Recombinase [K03553]
- polA (KQS_01560): DNA polymerase I [K02335; EC 2.7.7.7]
- ruvA (KQS_01775): Holliday junction DNA helicase RuvA [K03550]
- ruvB (KQS_01720): Holliday junction DNA helicase RuvB [K03551; EC 5.6.2.4]
- ruvC (KQS_12260): Crossover junction endoribonuclease [K01159; EC 3.1.21.10]
- recG (KQS_05345): ATP-dependent DNA helicase RecG [K03655; EC 5.6.2.4]
- dnaE_dnaQ (KQS_12320): Probable DNA polymerase III, alpha and epsilon subunits [K02337; EC 2.7.7.7]
- dnaN (KQS_08870): DNA polymerase III, beta subunit [K02338; EC 2.7.7.7]
- KQS_05545: Probable DNA polymerase III subunit [K02343; EC 2.7.7.7]
- holA (KQS_09920): Probable DNA polymerase III, delta subunit [K02340; EC 2.7.7.7]
- holB (KQS_00110): Probable DNA polymerase III, delta prime subunit [K02341; EC 2.7.7.7]
- KQS_05585: Probable DNA polymerase III subunit [K02342; EC 2.7.7.7]
- KQS_06905: Probable exonuclease [K02342; EC 2.7.7.7]
- KQS_10175: Probable DNA polymerase III subunit [K02342; EC 2.7.7.7]
- priA (KQS_09465): Primosomal protein N' [K04066; EC 5.6.2.4]
